Regulon: Rsa1.0_00016.1_g00067.1 targets
Species: Raphanus sativus
Database: PlantRegMap
Method: promoter motif matches that lie in conserved elements or pass the FunTFBS conservation filter

Targets with a functional binding site (FunTFBS) (206):
Rsa1.0_00300.1_g00005.1 Rsa1.0_00061.1_g00025.1 Rsa1.0_02184.1_g00003.1 Rsa1.0_00158.1_g00007.1 Rsa1.0_01009.1_g00009.1 Rsa1.0_02431.1_g00005.1 Rsa1.0_02195.1_g00004.1 Rsa1.0_02085.1_g00002.1 Rsa1.0_01011.1_g00003.1 Rsa1.0_04975.1_g00001.1 Rsa1.0_00653.1_g00004.1 Rsa1.0_00016.1_g00037.1 Rsa1.0_03074.1_g00005.1 Rsa1.0_01403.1_g00010.1 Rsa1.0_01091.1_g00010.1 Rsa1.0_00383.1_g00011.1 Rsa1.0_01179.1_g00002.1 Rsa1.0_00132.1_g00008.1 Rsa1.0_00073.1_g00020.1 Rsa1.0_00099.1_g00003.1 Rsa1.0_00397.1_g00014.1 Rsa1.0_00077.1_g00017.1 Rsa1.0_01123.1_g00006.1 Rsa1.0_01735.1_g00007.1 Rsa1.0_00940.1_g00010.1
Rsa1.0_00552.1_g00005.1 Rsa1.0_00032.1_g00033.1 Rsa1.0_00233.1_g00016.1 Rsa1.0_00861.1_g00006.1 Rsa1.0_00577.1_g00020.1 Rsa1.0_00102.1_g00029.1 Rsa1.0_00313.1_g00012.1 Rsa1.0_00300.1_g00006.1 Rsa1.0_00782.1_g00002.1 Rsa1.0_00061.1_g00022.1 Rsa1.0_00785.1_g00006.1 Rsa1.0_01637.1_g00005.1 Rsa1.0_00963.1_g00011.1 Rsa1.0_01884.1_g00008.1 Rsa1.0_03368.1_g00004.1 Rsa1.0_03661.1_g00003.1 Rsa1.0_01766.1_g00003.1 Rsa1.0_00087.1_g00122.1 Rsa1.0_00181.1_g00024.1 Rsa1.0_00001.1_g00047.1 Rsa1.0_00920.1_g00027.1 Rsa1.0_00602.1_g00001.1 Rsa1.0_00706.1_g00033.1 Rsa1.0_00777.1_g00005.1 Rsa1.0_01424.1_g00003.1
Rsa1.0_01091.1_g00006.1 Rsa1.0_00190.1_g00052.1 Rsa1.0_00335.1_g00011.1 Rsa1.0_02421.1_g00003.1 Rsa1.0_00782.1_g00003.1 Rsa1.0_01283.1_g00005.1 Rsa1.0_02197.1_g00002.1 Rsa1.0_00753.1_g00005.1 Rsa1.0_00037.1_g00033.1 Rsa1.0_00201.1_g00019.1 Rsa1.0_00042.1_g00012.1 Rsa1.0_04317.1_g00002.1 Rsa1.0_05623.1_g00002.1 Rsa1.0_00119.1_g00013.1 Rsa1.0_02628.1_g00006.1 Rsa1.0_01959.1_g00007.1 Rsa1.0_01116.1_g00005.1 Rsa1.0_06599.1_g00001.1 Rsa1.0_02184.1_g00002.1 Rsa1.0_00920.1_g00002.1 Rsa1.0_02269.1_g00008.1 Rsa1.0_01722.1_g00005.1 Rsa1.0_03853.1_g00006.1 Rsa1.0_02222.1_g00010.1 Rsa1.0_00805.1_g00010.1
Rsa1.0_00099.1_g00002.1 Rsa1.0_06516.1_g00001.1 Rsa1.0_00231.1_g00007.1 Rsa1.0_06780.1_g00001.1 Rsa1.0_00306.1_g00008.1 Rsa1.0_01370.1_g00002.1 Rsa1.0_00015.1_g00059.1 Rsa1.0_01187.1_g00005.1 Rsa1.0_02207.1_g00003.1 Rsa1.0_00244.1_g00015.1 Rsa1.0_00100.1_g00004.1 Rsa1.0_00553.1_g00005.1 Rsa1.0_00122.1_g00016.1 Rsa1.0_00890.1_g00020.1 Rsa1.0_04159.1_g00003.1 Rsa1.0_00055.1_g00002.1 Rsa1.0_00302.1_g00018.1 Rsa1.0_01409.1_g00003.1 Rsa1.0_01707.1_g00002.1 Rsa1.0_02064.1_g00013.1 Rsa1.0_00707.1_g00027.1 Rsa1.0_00213.1_g00014.1 Rsa1.0_00330.1_g00002.1 Rsa1.0_00105.1_g00026.1 Rsa1.0_00397.1_g00013.1
Rsa1.0_00377.1_g00013.1 Rsa1.0_00829.1_g00019.1 Rsa1.0_01921.1_g00009.1 Rsa1.0_00168.1_g00003.1 Rsa1.0_00539.1_g00004.1 Rsa1.0_02517.1_g00001.1 Rsa1.0_00897.1_g00005.1 Rsa1.0_01117.1_g00008.1 Rsa1.0_01424.1_g00009.1 Rsa1.0_03599.1_g00002.1 Rsa1.0_03601.1_g00003.1 Rsa1.0_01241.1_g00001.1 Rsa1.0_02470.1_g00005.1 Rsa1.0_00231.1_g00008.1 Rsa1.0_01182.1_g00010.1 Rsa1.0_01907.1_g00002.1 Rsa1.0_00288.1_g00020.1 Rsa1.0_05692.1_g00004.1 Rsa1.0_02493.1_g00005.1 Rsa1.0_02431.1_g00006.1 Rsa1.0_00744.1_g00005.1 Rsa1.0_00374.1_g00016.1 Rsa1.0_02570.1_g00001.1 Rsa1.0_01280.1_g00007.1 Rsa1.0_03083.1_g00002.1
Rsa1.0_04768.1_g00001.1 Rsa1.0_00412.1_g00007.1 Rsa1.0_00491.1_g00002.1 Rsa1.0_00211.1_g00028.1 Rsa1.0_00201.1_g00042.1 Rsa1.0_00248.1_g00012.1 Rsa1.0_06062.1_g00001.1 Rsa1.0_00274.1_g00027.1 Rsa1.0_00096.1_g00032.1 Rsa1.0_02844.1_g00001.1 Rsa1.0_03853.1_g00005.1 Rsa1.0_06083.1_g00002.1 Rsa1.0_00217.1_g00008.1 Rsa1.0_03161.1_g00005.1 Rsa1.0_01091.1_g00005.1 Rsa1.0_03083.1_g00003.1 Rsa1.0_00529.1_g00001.1 Rsa1.0_00938.1_g00011.1 Rsa1.0_00127.1_g00028.1 Rsa1.0_01409.1_g00004.1 Rsa1.0_05995.1_g00002.1 Rsa1.0_03184.1_g00004.1 Rsa1.0_00342.1_g00013.1 Rsa1.0_00965.1_g00007.1 Rsa1.0_00744.1_g00004.1
Rsa1.0_02029.1_g00003.1 Rsa1.0_00653.1_g00005.1 Rsa1.0_02633.1_g00001.1 Rsa1.0_00224.1_g00037.1 Rsa1.0_01247.1_g00007.1 Rsa1.0_01123.1_g00007.1 Rsa1.0_01787.1_g00007.1 Rsa1.0_03692.1_g00001.1 Rsa1.0_00206.1_g00012.1 Rsa1.0_00228.1_g00011.1 Rsa1.0_01079.1_g00007.1 Rsa1.0_00139.1_g00021.1 Rsa1.0_02431.1_g00001.1 Rsa1.0_02723.1_g00003.1 Rsa1.0_00888.1_g00012.1 Rsa1.0_04794.1_g00004.1 Rsa1.0_01718.1_g00004.1 Rsa1.0_02892.1_g00001.1 Rsa1.0_03739.1_g00002.1 Rsa1.0_02884.1_g00006.1 Rsa1.0_04569.1_g00002.1 Rsa1.0_02400.1_g00003.1 Rsa1.0_02282.1_g00008.1 Rsa1.0_02892.1_g00002.1 Rsa1.0_02937.1_g00003.1
Rsa1.0_06570.1_g00003.1 Rsa1.0_00778.1_g00016.1 Rsa1.0_01634.1_g00012.1 Rsa1.0_00757.1_g00011.1 Rsa1.0_01507.1_g00005.1 Rsa1.0_00494.1_g00002.1 Rsa1.0_00920.1_g00026.1 Rsa1.0_00839.1_g00012.1 Rsa1.0_03490.1_g00003.1 Rsa1.0_01707.1_g00003.1 Rsa1.0_00171.1_g00021.1 Rsa1.0_01424.1_g00008.1 Rsa1.0_00434.1_g00012.1 Rsa1.0_00046.1_g00030.1 Rsa1.0_03029.1_g00002.1 Rsa1.0_00288.1_g00021.1 Rsa1.0_01958.1_g00013.1 Rsa1.0_06083.1_g00003.1 Rsa1.0_00097.1_g00007.1 Rsa1.0_00964.1_g00006.1 Rsa1.0_00711.1_g00003.1 Rsa1.0_05692.1_g00003.1 Rsa1.0_05823.1_g00001.1 Rsa1.0_00062.1_g00025.1 Rsa1.0_03513.1_g00003.1
Rsa1.0_00048.1_g00021.1 Rsa1.0_00805.1_g00011.1 Rsa1.0_00292.1_g00002.1 Rsa1.0_00042.1_g00025.1 Rsa1.0_02082.1_g00004.1 Rsa1.0_00139.1_g00026.1

Targets with a motif in a conserved element (421):
Rsa1.0_00001.1_g00018.1 Rsa1.0_00001.1_g00021.1 Rsa1.0_00001.1_g00050.1 Rsa1.0_00005.1_g00030.1 Rsa1.0_00006.1_g00035.1 Rsa1.0_00006.1_g00063.1 Rsa1.0_00007.1_g00041.1 Rsa1.0_00008.1_g00054.1 Rsa1.0_00015.1_g00036.1 Rsa1.0_00016.1_g00060.1 Rsa1.0_00016.1_g00076.1 Rsa1.0_00016.1_g00077.1 Rsa1.0_00017.1_g00007.1 Rsa1.0_00017.1_g00016.1 Rsa1.0_00017.1_g00136.1 Rsa1.0_00018.1_g00002.1 Rsa1.0_00021.1_g00003.1 Rsa1.0_00025.1_g00003.1 Rsa1.0_00026.1_g00006.1 Rsa1.0_00026.1_g00028.1 Rsa1.0_00026.1_g00052.1 Rsa1.0_00027.1_g00043.1 Rsa1.0_00029.1_g00021.1 Rsa1.0_00032.1_g00006.1 Rsa1.0_00032.1_g00027.1
Rsa1.0_00033.1_g00057.1 Rsa1.0_00035.1_g00002.1 Rsa1.0_00040.1_g00064.1 Rsa1.0_00044.1_g00027.1 Rsa1.0_00044.1_g00046.1 Rsa1.0_00047.1_g00002.1 Rsa1.0_00048.1_g00013.1 Rsa1.0_00048.1_g00039.1 Rsa1.0_00054.1_g00013.1 Rsa1.0_00056.1_g00013.1 Rsa1.0_00059.1_g00029.1 Rsa1.0_00063.1_g00031.1 Rsa1.0_00066.1_g00017.1 Rsa1.0_00067.1_g00020.1 Rsa1.0_00067.1_g00024.1 Rsa1.0_00070.1_g00002.1 Rsa1.0_00070.1_g00032.1 Rsa1.0_00075.1_g00004.1 Rsa1.0_00075.1_g00021.1 Rsa1.0_00075.1_g00032.1 Rsa1.0_00078.1_g00006.1 Rsa1.0_00082.1_g00004.1 Rsa1.0_00082.1_g00019.1 Rsa1.0_00083.1_g00026.1 Rsa1.0_00086.1_g00009.1
Rsa1.0_00089.1_g00055.1 Rsa1.0_00092.1_g00057.1 Rsa1.0_00092.1_g00084.1 Rsa1.0_00093.1_g00044.1 Rsa1.0_00094.1_g00021.1 Rsa1.0_00094.1_g00035.1 Rsa1.0_00096.1_g00013.1 Rsa1.0_00098.1_g00031.1 Rsa1.0_00099.1_g00032.1 Rsa1.0_00100.1_g00027.1 Rsa1.0_00101.1_g00015.1 Rsa1.0_00101.1_g00053.1 Rsa1.0_00104.1_g00008.1 Rsa1.0_00110.1_g00012.1 Rsa1.0_00116.1_g00004.1 Rsa1.0_00116.1_g00014.1 Rsa1.0_00120.1_g00017.1 Rsa1.0_00120.1_g00018.1 Rsa1.0_00122.1_g00036.1 Rsa1.0_00123.1_g00025.1 Rsa1.0_00123.1_g00055.1 Rsa1.0_00123.1_g00056.1 Rsa1.0_00131.1_g00053.1 Rsa1.0_00135.1_g00032.1 Rsa1.0_00144.1_g00016.1
Rsa1.0_00145.1_g00016.1 Rsa1.0_00154.1_g00017.1 Rsa1.0_00157.1_g00046.1 Rsa1.0_00158.1_g00001.1 Rsa1.0_00158.1_g00002.1 Rsa1.0_00168.1_g00010.1 Rsa1.0_00177.1_g00002.1 Rsa1.0_00178.1_g00011.1 Rsa1.0_00179.1_g00048.1 Rsa1.0_00179.1_g00062.1 Rsa1.0_00182.1_g00015.1 Rsa1.0_00182.1_g00022.1 Rsa1.0_00183.1_g00011.1 Rsa1.0_00185.1_g00005.1 Rsa1.0_00190.1_g00051.1 Rsa1.0_00195.1_g00011.1 Rsa1.0_00196.1_g00002.1 Rsa1.0_00197.1_g00021.1 Rsa1.0_00198.1_g00033.1 Rsa1.0_00207.1_g00024.1 Rsa1.0_00214.1_g00008.1 Rsa1.0_00221.1_g00002.1 Rsa1.0_00222.1_g00009.1 Rsa1.0_00222.1_g00020.1 Rsa1.0_00223.1_g00021.1
Rsa1.0_00225.1_g00012.1 Rsa1.0_00237.1_g00002.1 Rsa1.0_00237.1_g00015.1 Rsa1.0_00238.1_g00003.1 Rsa1.0_00238.1_g00018.1 Rsa1.0_00240.1_g00007.1 Rsa1.0_00244.1_g00012.1 Rsa1.0_00245.1_g00010.1 Rsa1.0_00246.1_g00004.1 Rsa1.0_00246.1_g00024.1 Rsa1.0_00247.1_g00006.1 Rsa1.0_00250.1_g00018.1 Rsa1.0_00260.1_g00001.1 Rsa1.0_00264.1_g00014.1 Rsa1.0_00269.1_g00010.1 Rsa1.0_00271.1_g00015.1 Rsa1.0_00271.1_g00020.1 Rsa1.0_00273.1_g00009.1 Rsa1.0_00273.1_g00020.1 Rsa1.0_00273.1_g00021.1 Rsa1.0_00275.1_g00022.1 Rsa1.0_00277.1_g00014.1 Rsa1.0_00277.1_g00027.1 Rsa1.0_00278.1_g00029.1 Rsa1.0_00278.1_g00030.1
Rsa1.0_00284.1_g00012.1 Rsa1.0_00286.1_g00013.1 Rsa1.0_00291.1_g00010.1 Rsa1.0_00292.1_g00003.1 Rsa1.0_00296.1_g00010.1 Rsa1.0_00296.1_g00011.1 Rsa1.0_00296.1_g00012.1 Rsa1.0_00300.1_g00010.1 Rsa1.0_00301.1_g00016.1 Rsa1.0_00301.1_g00037.1 Rsa1.0_00302.1_g00020.1 Rsa1.0_00302.1_g00021.1 Rsa1.0_00304.1_g00004.1 Rsa1.0_00305.1_g00025.1 Rsa1.0_00307.1_g00011.1 Rsa1.0_00318.1_g00008.1 Rsa1.0_00323.1_g00002.1 Rsa1.0_00323.1_g00003.1 Rsa1.0_00323.1_g00033.1 Rsa1.0_00330.1_g00001.1 Rsa1.0_00333.1_g00015.1 Rsa1.0_00354.1_g00020.1 Rsa1.0_00369.1_g00002.1 Rsa1.0_00383.1_g00033.1 Rsa1.0_00384.1_g00001.1
Rsa1.0_00388.1_g00012.1 Rsa1.0_00394.1_g00026.1 Rsa1.0_00397.1_g00001.1 Rsa1.0_00398.1_g00020.1 Rsa1.0_00403.1_g00008.1 Rsa1.0_00406.1_g00012.1 Rsa1.0_00406.1_g00013.1 Rsa1.0_00417.1_g00040.1 Rsa1.0_00422.1_g00019.1 Rsa1.0_00428.1_g00002.1 Rsa1.0_00449.1_g00012.1 Rsa1.0_00451.1_g00044.1 Rsa1.0_00457.1_g00021.1 Rsa1.0_00459.1_g00006.1 Rsa1.0_00464.1_g00016.1 Rsa1.0_00464.1_g00017.1 Rsa1.0_00472.1_g00022.1 Rsa1.0_00473.1_g00014.1 Rsa1.0_00481.1_g00014.1 Rsa1.0_00493.1_g00009.1 Rsa1.0_00514.1_g00002.1 Rsa1.0_00514.1_g00003.1 Rsa1.0_00514.1_g00007.1 Rsa1.0_00522.1_g00016.1 Rsa1.0_00527.1_g00004.1
Rsa1.0_00543.1_g00006.1 Rsa1.0_00544.1_g00003.1 Rsa1.0_00546.1_g00017.1 Rsa1.0_00546.1_g00018.1 Rsa1.0_00552.1_g00013.1 Rsa1.0_00552.1_g00022.1 Rsa1.0_00552.1_g00023.1 Rsa1.0_00556.1_g00003.1 Rsa1.0_00556.1_g00022.1 Rsa1.0_00556.1_g00036.1 Rsa1.0_00564.1_g00005.1 Rsa1.0_00566.1_g00005.1 Rsa1.0_00566.1_g00006.1 Rsa1.0_00569.1_g00011.1 Rsa1.0_00570.1_g00007.1 Rsa1.0_00596.1_g00007.1 Rsa1.0_00602.1_g00008.1 Rsa1.0_00602.1_g00010.1 Rsa1.0_00625.1_g00010.1 Rsa1.0_00630.1_g00021.1 Rsa1.0_00632.1_g00005.1 Rsa1.0_00635.1_g00006.1 Rsa1.0_00643.1_g00010.1 Rsa1.0_00648.1_g00008.1 Rsa1.0_00651.1_g00022.1
Rsa1.0_00664.1_g00004.1 Rsa1.0_00675.1_g00003.1 Rsa1.0_00675.1_g00011.1 Rsa1.0_00688.1_g00008.1 Rsa1.0_00698.1_g00002.1 Rsa1.0_00706.1_g00011.1 Rsa1.0_00707.1_g00025.1 Rsa1.0_00711.1_g00005.1 Rsa1.0_00740.1_g00002.1 Rsa1.0_00748.1_g00008.1 Rsa1.0_00772.1_g00008.1 Rsa1.0_00782.1_g00007.1 Rsa1.0_00786.1_g00008.1 Rsa1.0_00786.1_g00009.1 Rsa1.0_00804.1_g00006.1 Rsa1.0_00810.1_g00003.1 Rsa1.0_00816.1_g00016.1 Rsa1.0_00861.1_g00002.1 Rsa1.0_00883.1_g00010.1 Rsa1.0_00891.1_g00009.1 Rsa1.0_00900.1_g00005.1 Rsa1.0_00902.1_g00004.1 Rsa1.0_00917.1_g00006.1 Rsa1.0_00920.1_g00017.1 Rsa1.0_00929.1_g00003.1
Rsa1.0_00931.1_g00005.1 Rsa1.0_00947.1_g00001.1 Rsa1.0_00951.1_g00011.1 Rsa1.0_00965.1_g00008.1 Rsa1.0_00965.1_g00009.1 Rsa1.0_00977.1_g00022.1 Rsa1.0_00990.1_g00010.1 Rsa1.0_00995.1_g00003.1 Rsa1.0_01007.1_g00008.1 Rsa1.0_01007.1_g00009.1 Rsa1.0_01023.1_g00008.1 Rsa1.0_01026.1_g00005.1 Rsa1.0_01026.1_g00006.1 Rsa1.0_01029.1_g00014.1 Rsa1.0_01049.1_g00009.1 Rsa1.0_01058.1_g00004.1 Rsa1.0_01058.1_g00005.1 Rsa1.0_01081.1_g00014.1 Rsa1.0_01097.1_g00008.1 Rsa1.0_01104.1_g00022.1 Rsa1.0_01109.1_g00008.1 Rsa1.0_01112.1_g00010.1 Rsa1.0_01136.1_g00008.1 Rsa1.0_01176.1_g00004.1 Rsa1.0_01180.1_g00004.1
Rsa1.0_01183.1_g00005.1 Rsa1.0_01200.1_g00008.1 Rsa1.0_01204.1_g00002.1 Rsa1.0_01206.1_g00003.1 Rsa1.0_01234.1_g00006.1 Rsa1.0_01236.1_g00001.1 Rsa1.0_01241.1_g00003.1 Rsa1.0_01273.1_g00002.1 Rsa1.0_01281.1_g00009.1 Rsa1.0_01286.1_g00009.1 Rsa1.0_01310.1_g00001.1 Rsa1.0_01335.1_g00005.1 Rsa1.0_01339.1_g00010.1 Rsa1.0_01350.1_g00006.1 Rsa1.0_01355.1_g00004.1 Rsa1.0_01360.1_g00005.1 Rsa1.0_01360.1_g00006.1 Rsa1.0_01390.1_g00002.1 Rsa1.0_01401.1_g00009.1 Rsa1.0_01472.1_g00008.1 Rsa1.0_01476.1_g00011.1 Rsa1.0_01488.1_g00007.1 Rsa1.0_01494.1_g00002.1 Rsa1.0_01497.1_g00005.1 Rsa1.0_01502.1_g00007.1
Rsa1.0_01504.1_g00013.1 Rsa1.0_01529.1_g00006.1 Rsa1.0_01546.1_g00007.1 Rsa1.0_01559.1_g00010.1 Rsa1.0_01559.1_g00011.1 Rsa1.0_01571.1_g00002.1 Rsa1.0_01571.1_g00004.1 Rsa1.0_01606.1_g00001.1 Rsa1.0_01628.1_g00009.1 Rsa1.0_01634.1_g00001.1 Rsa1.0_01656.1_g00006.1 Rsa1.0_01668.1_g00004.1 Rsa1.0_01682.1_g00003.1 Rsa1.0_01724.1_g00006.1 Rsa1.0_01777.1_g00002.1 Rsa1.0_01789.1_g00010.1 Rsa1.0_01865.1_g00007.1 Rsa1.0_01887.1_g00006.1 Rsa1.0_01890.1_g00003.1 Rsa1.0_01898.1_g00007.1 Rsa1.0_01936.1_g00006.1 Rsa1.0_01937.1_g00011.1 Rsa1.0_01938.1_g00008.1 Rsa1.0_01949.1_g00008.1 Rsa1.0_01954.1_g00005.1
Rsa1.0_01964.1_g00006.1 Rsa1.0_01978.1_g00010.1 Rsa1.0_02007.1_g00002.1 Rsa1.0_02030.1_g00004.1 Rsa1.0_02050.1_g00001.1 Rsa1.0_02050.1_g00002.1 Rsa1.0_02064.1_g00008.1 Rsa1.0_02082.1_g00005.1 Rsa1.0_02116.1_g00004.1 Rsa1.0_02178.1_g00009.1 Rsa1.0_02192.1_g00003.1 Rsa1.0_02201.1_g00007.1 Rsa1.0_02228.1_g00010.1 Rsa1.0_02244.1_g00003.1 Rsa1.0_02304.1_g00005.1 Rsa1.0_02340.1_g00007.1 Rsa1.0_02342.1_g00005.1 Rsa1.0_02350.1_g00002.1 Rsa1.0_02369.1_g00002.1 Rsa1.0_02385.1_g00006.1 Rsa1.0_02398.1_g00001.1 Rsa1.0_02506.1_g00006.1 Rsa1.0_02544.1_g00003.1 Rsa1.0_02598.1_g00001.1 Rsa1.0_02605.1_g00007.1
Rsa1.0_02616.1_g00001.1 Rsa1.0_02621.1_g00004.1 Rsa1.0_02621.1_g00005.1 Rsa1.0_02625.1_g00003.1 Rsa1.0_02625.1_g00004.1 Rsa1.0_02649.1_g00003.1 Rsa1.0_02685.1_g00002.1 Rsa1.0_02707.1_g00004.1 Rsa1.0_02707.1_g00005.1 Rsa1.0_02735.1_g00002.1 Rsa1.0_02744.1_g00004.1 Rsa1.0_02750.1_g00004.1 Rsa1.0_02807.1_g00006.1 Rsa1.0_02808.1_g00007.1 Rsa1.0_02811.1_g00006.1 Rsa1.0_02848.1_g00003.1 Rsa1.0_02856.1_g00002.1 Rsa1.0_02890.1_g00001.1 Rsa1.0_02903.1_g00001.1 Rsa1.0_02931.1_g00001.1 Rsa1.0_02931.1_g00002.1 Rsa1.0_02946.1_g00002.1 Rsa1.0_02946.1_g00003.1 Rsa1.0_02996.1_g00004.1 Rsa1.0_03028.1_g00004.1
Rsa1.0_03037.1_g00008.1 Rsa1.0_03093.1_g00004.1 Rsa1.0_03105.1_g00002.1 Rsa1.0_03113.1_g00003.1 Rsa1.0_03125.1_g00009.1 Rsa1.0_03177.1_g00005.1 Rsa1.0_03253.1_g00004.1 Rsa1.0_03271.1_g00001.1 Rsa1.0_03271.1_g00002.1 Rsa1.0_03296.1_g00004.1 Rsa1.0_03297.1_g00002.1 Rsa1.0_03319.1_g00003.1 Rsa1.0_03319.1_g00004.1 Rsa1.0_03357.1_g00006.1 Rsa1.0_03357.1_g00007.1 Rsa1.0_03362.1_g00002.1 Rsa1.0_03366.1_g00003.1 Rsa1.0_03396.1_g00001.1 Rsa1.0_03413.1_g00003.1 Rsa1.0_03420.1_g00004.1 Rsa1.0_03545.1_g00003.1 Rsa1.0_03556.1_g00002.1 Rsa1.0_03581.1_g00002.1 Rsa1.0_03590.1_g00005.1 Rsa1.0_03616.1_g00001.1
Rsa1.0_03746.1_g00002.1 Rsa1.0_03771.1_g00001.1 Rsa1.0_03771.1_g00002.1 Rsa1.0_03777.1_g00002.1 Rsa1.0_03834.1_g00005.1 Rsa1.0_03843.1_g00003.1 Rsa1.0_03890.1_g00002.1 Rsa1.0_03944.1_g00003.1 Rsa1.0_03953.1_g00002.1 Rsa1.0_04026.1_g00002.1 Rsa1.0_04073.1_g00003.1 Rsa1.0_04142.1_g00001.1 Rsa1.0_04169.1_g00001.1 Rsa1.0_04254.1_g00002.1 Rsa1.0_04318.1_g00002.1 Rsa1.0_04371.1_g00001.1 Rsa1.0_04428.1_g00003.1 Rsa1.0_04588.1_g00005.1 Rsa1.0_04670.1_g00005.1 Rsa1.0_04697.1_g00004.1 Rsa1.0_04783.1_g00001.1 Rsa1.0_04817.1_g00003.1 Rsa1.0_04857.1_g00002.1 Rsa1.0_04867.1_g00003.1 Rsa1.0_05027.1_g00001.1
Rsa1.0_05051.1_g00003.1 Rsa1.0_05130.1_g00004.1 Rsa1.0_05177.1_g00001.1 Rsa1.0_05293.1_g00006.1 Rsa1.0_05339.1_g00003.1 Rsa1.0_05346.1_g00004.1 Rsa1.0_05383.1_g00003.1 Rsa1.0_05823.1_g00004.1 Rsa1.0_05897.1_g00002.1 Rsa1.0_05943.1_g00002.1 Rsa1.0_06053.1_g00001.1 Rsa1.0_06228.1_g00001.1 Rsa1.0_06286.1_g00001.1 Rsa1.0_06388.1_g00002.1 Rsa1.0_06547.1_g00001.1 Rsa1.0_06597.1_g00002.1 Rsa1.0_06637.1_g00001.1 Rsa1.0_06651.1_g00001.1 Rsa1.0_06712.1_g00001.1 Rsa1.0_06803.1_g00002.1 Rsa1.0_07010.1_g00002.1
